One subsystem of Gemmobacter-aquarius (paromita98/RECONSTRUCTION-OF-GENOME-SCALE-METABOLIC-MODEL), a genome-scale metabolic model of Paragemmobacter aquarius: 23 reactions.

1. S-(2,2-dichloro-1-hydroxy)ethyl-glutathione 2,2-dichloroacetaldehyde-lyase (glutathione-forming), EC 2.5.1.18
   S-(2,2-Dichloro-1-hydroxy)ethyl glutathione → GSH + 2,2-Dichloroacetaldehyde  (cytosol)
   KEGG R07091; MetaNetX MNXR110799

2. (1R)-hydroxy-(2R)-glutathionyl-1,2-dihydronaphthalene glutathione-lyase (epoxide-forming), EC 2.5.1.18
   GSH + (1R,2S)-Naphthalene epoxide ⇌ (1R)-Hydroxy-(2R)-glutathionyl-1,2-dihydronaphthalene  (cytosol)
   KEGG R07002; MetaNetX MNXR110715

3. (1R)-glutathionyl-(2R)-hydroxy-1,2-dihydronaphthalene glutathione-lyase (epoxide-forming), EC 2.5.1.18
   GSH + (1S,2R)-Naphthalene epoxide ⇌ (1R)-Glutathionyl-(2R)-hydroxy-1,2-dihydronaphthalene  (cytosol)
   KEGG R07003; MetaNetX MNXR110716

4. (1S)-hydroxy-(2S)-glutathionyl-1,2-dihydronaphthalene glutathione-lyase (epoxide-forming), EC 2.5.1.18
   GSH + (1S,2R)-Naphthalene epoxide ⇌ (1S)-Hydroxy-(2S)-glutathionyl-1,2-dihydronaphthalene  (cytosol)
   KEGG R07004; MetaNetX MNXR110717

5. 1-nitro-7-hydroxy-8-glutathionyl-7,8-dihydronaphthalene glutathione-lyase (epoxide-forming), EC 2.5.1.18
   GSH + 1-Nitronaphthalene-7,8-oxide ⇌ 1-Nitro-7-hydroxy-8-glutathionyl-7,8-dihydronaphthalene  (cytosol)
   KEGG R07023; MetaNetX MNXR110735

6. 1-nitro-7-glutathionyl-8-hydroxy-7,8-dihydronaphthalene glutathione-lyase (epoxide-forming), EC 2.5.1.18
   GSH + 1-Nitronaphthalene-7,8-oxide ⇌ 1-Nitro-7-glutathionyl-8-hydroxy-7,8-dihydronaphthalene  (cytosol)
   KEGG R07024; MetaNetX MNXR110736

7. 1-nitro-5-hydroxy-6-glutathionyl-5,6-dihydronaphthalene glutathione-lyase (epoxide-forming), EC 2.5.1.18
   GSH + 1-Nitronaphthalene-5,6-oxide ⇌ 1-Nitro-5-hydroxy-6-glutathionyl-5,6-dihydronaphthalene  (cytosol)
   KEGG R07025; MetaNetX MNXR110737

8. 1-nitro-5-glutathionyl-6-hydroxy-5,6-dihydronaphthalene glutathione-lyase (epoxide-forming), EC 2.5.1.18
   GSH + 1-Nitronaphthalene-5,6-oxide ⇌ 1-Nitro-5-glutathionyl-6-hydroxy-5,6-dihydronaphthalene  (cytosol)
   KEGG R07026; MetaNetX MNXR110738

9. 3,4-dihydro-3-hydroxy-4-S-glutathionyl bromobenzene glutathione-lyase (epoxide-forming), EC 2.5.1.18
   GSH + Bromobenzene-3,4-oxide ⇌ 3,4-Dihydro-3-hydroxy-4-S-glutathionyl bromobenzene  (cytosol)
   KEGG R07069; MetaNetX MNXR110777

10. 2,3-dihydro-2-S-glutathionyl-3-hydroxy bromobenzene glutathione-lyase (epoxide-forming), EC 2.5.1.18
   GSH + Bromobenzene-2,3-oxide ⇌ 2,3-Dihydro-2-S-glutathionyl-3-hydroxy bromobenzene  (cytosol)
   KEGG R07070; MetaNetX MNXR110778

11. 4,5-dihydro-4-hydroxy-5-S-glutathionyl-benzo[a]pyrene glutathione-lyase (epoxide-forming), EC 2.5.1.18
   GSH + Benzo[a]pyrene-4,5-oxide ⇌ 4,5-Dihydro-4-hydroxy-5-S-glutathionyl-benzo[a]pyrene  (cytosol)
   KEGG R07083; MetaNetX MNXR110791

12. 7,8-dihydro-7-hydroxy-8-S-glutathionyl-benzo[a]pyrene hydrolase, EC 2.5.1.18
   GSH + Benzo[a]pyrene-7,8-diol ⇌ H2O + 7,8-Dihydro-7-hydroxy-8-S-glutathionyl-benzo[a]pyrene  (cytosol)
   KEGG R07084; MetaNetX MNXR110792

13. 7,8-dihydro-7-hydroxy-8-S-glutathionyl-benzo[a]pyrene hydrolase, EC 2.5.1.18
   GSH + Benzo[a]pyrene-cis-7,8-dihydrodiol ⇌ H2O + 7,8-Dihydro-7-hydroxy-8-S-glutathionyl-benzo[a]pyrene  (cytosol)

14. 1,1-dichloroethylene-epoxide:glutathione S-(chloroepoxyethyl)transferase [2-(S-glutathionyl)acetyl-chloride-forming], EC 2.5.1.18
   GSH + 2,2-Dichlorooxirane ⇌ H+ + Cl- + 2-(S-Glutathionyl)acetyl chloride  (cytosol)
   KEGG R07092; MetaNetX MNXR110800

15. chloroacetyl-chloride:glutathione S-chloroacetyltransferase, EC 2.5.1.18
   GSH + Chloroacetyl chloride ⇌ H+ + Cl- + S-(2-Chloroacetyl)glutathione  (cytosol)
   KEGG R07093; MetaNetX MNXR110801

16. trichloroethene:glutathione S-(1,2-dichlorovinyl)transferase, EC 2.5.1.18
   GSH + TCE ⇌ H+ + Cl- + DCVG  (cytosol)
   KEGG R07100; MetaNetX MNXR110808

17. 2-(S-glutathionyl)acetyl-chloride:glutathione 2-(S-glutathionyl)acetyltransferase, EC 2.5.1.18
   GSH + 2-(S-Glutathionyl)acetyl chloride ⇌ H+ + Cl- + 2-(S-Glutathionyl)acetyl glutathione  (cytosol)
   KEGG R07094; MetaNetX MNXR110802

18. 1,2-dibromoethane:glutathione ethylenetransferase (episulfonium-forming), EC 2.5.1.18
   GSH + 1,2-Dibromoethane ⇌ H+ + 2 HBr + Glutathione episulfonium ion  (cytosol)
   KEGG R07113; MetaNetX MNXR110821

19. 2-bromoacetaldehyde:glutathione S-(formylmethyl)transferase, EC 2.5.1.18
   GSH + 2-Bromoacetaldehyde ⇌ H+ + HBr + S-(Formylmethyl)glutathione  (cytosol)
   KEGG R07116; MetaNetX MNXR110824

20. RX:glutathione R-transferase, EC 2.5.1.18
   GSH + RX ⇌ H+ + HX + R-S-Glutathione  (cytosol)

21. R-nitrile:glutathione R-transferase, EC 2.5.1.18
   GSH + R-CN ⇌ H+ + HCN + R-S-Glutathione  (cytosol)
   KEGG R08511; MetaNetX MNXR112054

22. 4-glutathionyl cyclophosphamide hydrolase, EC 2.5.1.18
   GSH + Aldophosphamide → H2O + 4-Glutathionyl cyclophosphamide  (cytosol)
   KEGG R08280; MetaNetX MNXR111835

23. glutathione-S-transferase, EC 2.5.1.18
   GSH + 2,3-Epoxyaflatoxin B1 ⇌ Aflatoxin B1exo-8,9-epoxide-GSH  (cytosol)

Subsystem: camalexin biosynthesis